MapMan bin: Chromatin organisation > chromatin remodeling complexes > SWR1 complex > SWC6 component
Species: Chondrus crispus
Database: MapMan bin assignment (Mercator4 X4, Ensembl Plants 39)
Identifier: 12.4.4.2
Parent bin: Chromatin organisation > chromatin remodeling complexes > SWR1 complex

Genes assigned to this bin (1):
- CHC_T00005242001 (hypothetical protein)
